EMBL GEMs Streptomyces alboflavus MDJK44: Fatty Acid Metabolism
Organism: Streptomyces alboflavus MDJK44
19 reactions and 12 genes.
The model file names no subsystems; reactions are grouped by the subsystem or pathway that their identifiers have in BiGG, VMH, KEGG or MetaCyc, so a group may be only a fragment of its pathway.

- H+ + NADPH + O2 + Palmitoyl-CoA (n-C16:0CoA) → 2 H2O + Hexadecenoyl-CoA (n-C16:1CoA) + NADP+ in the cytosol. Palmitoyl CoA desaturase  n C160CoA   n C161CoA (EC 1.14.19.1), encoded by WP_087887242.1.
- H+ + Malonyl-CoA → Acetyl-CoA + CO2 in the cytosol. Malonyl-CoA Decarboxylase cytoplasmic (EC 4.1.1.9), encoded by WP_087886113.1.
- Acetyl-CoA + 8 H+ + 3 Malonyl-CoA + 6 NADPH → 3 CO2 + 4 CoA + 2 H2O + 6 NADP+ + Octanoate (n-C8:0) in the cytosol. Fatty acid synthase  n C80   lumped reaction (EC 2.3.1.85), encoded by WP_087883529.1 and WP_087885358.1 and WP_087886540.1 and WP_087886700.1.
- 3 H+ + Malonyl-CoA + 2 NADPH + Octanoate (n-C8:0) → CO2 + CoA + Decanoate (n-C10:0) + H2O + 2 NADP+ in the cytosol. Fatty acid synthase  n C100 (EC 2.3.1.85), encoded by WP_087883529.1 and WP_087885358.1 and WP_087886540.1 and WP_087886700.1.
- Decanoate (n-C10:0) + 3 H+ + Malonyl-CoA + 2 NADPH → CO2 + CoA + Dodecanoate (n-C12:0) + H2O + 2 NADP+ in the cytosol. Fatty acid synthase  n C120 (EC 2.3.1.85), encoded by WP_087883529.1 and WP_087885358.1 and WP_087886540.1 and WP_087886700.1.
- Dodecanoate (n-C12:0) + 3 H+ + Malonyl-CoA + 2 NADPH → CO2 + CoA + H2O + 2 NADP+ + Tetradecanoate (n-C14:0) in the cytosol. Fatty acid synthase  n C140 (EC 2.3.1.85), encoded by OO63_RS13950 [WP_030358542_1] or (WP_087883529.1 and WP_087885358.1 and WP_087886540.1 and WP_087886700.1).
- ATP + 7 CoA + 6 FAD + 6 H2O + 6 NAD+ + Tetradecanoate (n-C14:0) → 7 Acetyl-CoA + AMP + 6 FADH2 + 6 H+ + 6 NADH + Diphosphate in the cytosol. Fatty acid oxidation (tetradecanoate), encoded by OO63_RS23330 [WP_030361238_1] and WP_087883356.1 and WP_087886567.1 and WP_087886568.1.
- 3 H+ + Malonyl-CoA + 2 NADPH + Tetradecanoate (n-C14:0) → CO2 + CoA + H2O + Hexadecanoate (n-C16:0) + 2 NADP+ in the cytosol. Fatty acid synthase  n C160 (EC 2.3.1.85), encoded by WP_087883529.1 and WP_087885358.1 and WP_087886540.1 and WP_087886700.1.
- ATP + 8 CoA + 7 FAD + 7 H2O + Hexadecanoate (n-C16:0) + 7 NAD+ → 8 Acetyl-CoA + AMP + 7 FADH2 + 7 H+ + 7 NADH + Diphosphate in the cytosol. Fatty acid oxidation (n-C16:0), encoded by OO63_RS23330 [WP_030361238_1] and WP_087883356.1 and WP_087886567.1 and WP_087886568.1.
- 3 H+ + Hexadecanoate (n-C16:0) + Malonyl-CoA + 2 NADPH → CO2 + CoA + H2O + 2 NADP+ + Octadecanoate (n-C18:0) in the cytosol. Fatty acid synthase  n C180 (EC 2.3.1.85), encoded by WP_087883529.1 and WP_087885358.1 and WP_087886540.1 and WP_087886700.1.
- ATP + 9 CoA + 8 FAD + 8 H2O + 8 NAD+ + Octadecanoate (n-C18:0) → 9 Acetyl-CoA + AMP + 8 FADH2 + 8 H+ + 8 NADH + Diphosphate in the cytosol. Fatty acid oxidation (octadecanoate), encoded by OO63_RS23330 [WP_030361238_1] and WP_087883356.1 and WP_087886567.1 and WP_087886568.1.
- 3 H+ + Malonyl-CoA + 2 NADPH + Octadecanoate (n-C18:0) → CO2 + CoA + H2O + 2 NADP+ + Arachidic acid in the cytosol. FAS200, encoded by WP_087883529.1 and WP_087885358.1 and WP_087886540.1 and WP_087886700.1.
- 4 H+ + Hexadecanoate (n-C16:0) + Malonyl-CoA + 3 NADPH + O2 → CO2 + CoA + 3 H2O + 3 NADP+ + Octadecenoate (n-C18:1) in the cytosol. Fatty acid synthase  n C181, encoded by WP_087883529.1 and WP_087885358.1 and WP_087886540.1 and WP_087886700.1.
- ATP + 9 CoA + 7 FAD + 8 H2O + 8 NAD+ + Octadecenoate (n-C18:1) → 9 Acetyl-CoA + AMP + 7 FADH2 + 8 H+ + 8 NADH + Diphosphate in the cytosol. FAO10, encoded by OO63_RS23330 [WP_030361238_1] and WP_087883356.1 and WP_087886567.1 and WP_087886568.1.
- 4 H+ + Malonyl-CoA + 3 NADPH + O2 + Tetradecanoate (n-C14:0) → CO2 + CoA + 3 H2O + Hexadecenoate (n-C16:1) + 3 NADP+ in the cytosol. Fatty acid synthase  n C161, encoded by WP_087883529.1 and WP_087885358.1 and WP_087886540.1 and WP_087886700.1.
- ATP + 8 CoA + 6 FAD + 7 H2O + Hexadecenoate (n-C16:1) + 7 NAD+ → 8 Acetyl-CoA + AMP + 6 FADH2 + 7 H+ + 7 NADH + Diphosphate in the cytosol. FAO11, encoded by OO63_RS23330 [WP_030361238_1] and WP_087883356.1 and WP_087886567.1 and WP_087886568.1.
- H2O + Phosphatidyl 1D myo inositol → 1,2-Diacyl-sn-glycerol (dihexadecanoyl, n-C16:0) + H+ + 1D-myo-Inositol 1-phosphate in the cytosol. PLCD, encoded by WP_087886534.1.
- H2O + Phosphatidylethanolamine (dihexadecanoyl, n-C16:0) → 2-Acyl-sn-glycero-3-phosphoethanolamine (n-C16:0) + H+ + Hexadecanoate (n-C16:0) in the cytosol. PLIPA1E160 (EC 3.1.1.32), no gene assigned.
- H2O + Phosphatidylethanolamine (dioctadecanoyl, n-C18:0) → 2-Acyl-sn-glycero-3-phosphoethanolamine (n-C18:0) + H+ + Octadecanoate (n-C18:0) in the cytosol. PLIPA1E180 (EC 3.1.1.32), no gene assigned.

Genes: WP_087887242.1, OO63_RS23330, WP_087883356.1, WP_087886567.1, WP_087886568.1, WP_087883529.1, WP_087885358.1, WP_087886540.1, WP_087886700.1, OO63_RS13950, WP_087886113.1, WP_087886534.1